UDP-N-acetyl-D-glucosamine biosynthesis II

Organism: Elaeis guineensis
Source: OilpalmCyc enzyme list, placed on PMN pathways by enzyme name (computationally predicted pathway/genome database)

Identifier: UDPNACETYLGALSYN-PWY
Synonyms: UDP-N-acetylgalactosamine biosynthesis; hexosamine biosynthetic pathway
Pathway class: UDP-N-acetyl-D-glucosamine Biosynthesis
Evidence in the reference record: computational

Summary (from the reference record of this pathway):
General Information: UDP-N-acetyl-α-D-glucosamine (UDP-GlcNAc) plays an important role in protein and lipid glycosylation in eukaryotes. The glycans on cell surface glycoproteins are instrumental for cell-cell or cell-matrix interactions, although their exact function is poorly understood [PMID 8278542]. Asn (N)-linked glycans (N-glycans) are components of most membrane-associated and secreted proteins in eukaryotic cells. N-glycans are assembled by the initial step of the transfer of a synthesized dolichol-linked oligosaccharide precursor en bloc to a nascent polypeptide chain in the endoplasmic reticulum (see dolichyl-diphosphooligosaccharide biosynthesis) [PMID 17138701]. UDP-GlcNAc also involves the generation of glycosylphosphatidylinositol linkers for anchoring a variety of cell surface molecules to the plasma membrane. Glycosylphosphatidylinositol assembly initiates with the transfer of GlcNAc from UDP-GlcNAc to an L-1-phosphatidyl-inositol (see reaction an L-1-phosphatidyl-inositol + UDP-N-acetyl-α-D-glucosamine = a 6-(N-acetyl-α-D-glucosaminyl)-1-phosphatidyl-1D-myo-inositol + UDP + H+) [PMID 15772281], which is catalyzed by O-linked N-acetylglucosamine transferases (OGTs). OGT activity is required during gametogenesis and embryogenesis [PMID 12136030]. Generation of UDP-GlcNAc is possible by both de novo synthesis (this pathway) and salvage pathways, and the respective enzymes have been identified. In Arabidopsis, enzymes have been predicted to catalyze all the steps of this pathway, but their catalytic activities remain to be ascertained.

Steps:
1. D-glucopyranose + ATP => D-glucopyranose 6-phosphate + ADP + H+ (EC 2.7.1.1, 2.7.1.2; GLUCOKIN-RXN)
   enzyme: hexokinase, encoded by p5.00_sc00116_p0001, p5.00_sc00059_p0030, p5.00_sc00158_p0013, p5.00_sc00158_p0014, p5.00_sc00203_p0007, p5.00_sc00001_p0134, p5.00_sc00232_p0006, p5.00_sc00083_p0024, p5.00_sc00030_p0090, p5.00_sc00032_p0099
2. α-D-glucose 6-phosphate <=> β-D-fructofuranose 6-phosphate (EC 5.3.1.9; PGLUCISOM-RXN)
   enzyme: glucose-6-phosphate isomerase, encoded by p5.00_sc03526_p0001, p5.00_sc00049_p0154, p5.00_sc00114_p0015, p5.00_sc00014_p0049, p5.00_sc00029_p0018
3. L-glutamine + β-D-fructofuranose 6-phosphate <=> L-glutamate + D-glucosamine 6-phosphate (EC 2.6.1.16; L-GLN-FRUCT-6-P-AMINOTRANS-RXN)
   no enzyme is linked to this step in the database
4. D-glucosamine 6-phosphate + acetyl-CoA => N-acetyl-D-glucosamine 6-phosphate + H+ + coenzyme A (EC 2.3.1.4; GLUCOSAMINEPNACETYLTRANS-RXN)
   enzyme: glucosamine-6-phosphate acetyltransferase, encoded by p5.00_sc00037_p0153
5. N-acetyl-D-glucosamine 6-phosphate => N-acetyl-α-D-glucosamine 1-phosphate (EC 5.4.2.3; PHOSACETYLGLUCOSAMINEMUT-RXN)
   enzyme: phosphoacetylglucosamine mutase, encoded by p5.00_sc21286_p0001, p5.00_sc00002_p0039
6. UTP + N-acetyl-α-D-glucosamine 1-phosphate + H+ => UDP-N-acetyl-α-D-glucosamine + diphosphate (EC 2.7.7.23; NAG1P-URIDYLTRANS-RXN)
   enzyme: N-acetylglucosamine-1-phosphate uridyltransferase, encoded by p5.00_sc00010_p0144, p5.00_sc00042_p0123

Genes (20): p5.00_sc00116_p0001, p5.00_sc00059_p0030, p5.00_sc00158_p0013, p5.00_sc00158_p0014, p5.00_sc00203_p0007, p5.00_sc00001_p0134, p5.00_sc00232_p0006, p5.00_sc00083_p0024, p5.00_sc00030_p0090, p5.00_sc00032_p0099, p5.00_sc03526_p0001, p5.00_sc00049_p0154, p5.00_sc00114_p0015, p5.00_sc00014_p0049, p5.00_sc00029_p0018, p5.00_sc00037_p0153, p5.00_sc21286_p0001, p5.00_sc00002_p0039, p5.00_sc00010_p0144, p5.00_sc00042_p0123
